# Chromatin organisation > chromatin structure > structure modulation

Organism: Schrenkiella parvula
Source: MapMan bin assignment (PLAZA 5.0)

Chromatin organisation > chromatin structure > structure modulation > regulatory factor (DEK) (4):
Sp2g26640, Sp5g13310, Sp6g17570, Sp7g24590

Identifier: 12.1.4
Parent bin: Chromatin organisation > chromatin structure
Child terms with annotated genes: Chromatin organisation > chromatin structure > structure modulation > regulatory factor (DEK) (4)
